L-tryptophan degradation via pyruvate pathway in Rodentibacter genomosp. 1

Class: Amino-acid degradation. Proteins placed by automatic annotation (unreviewed entries).

Sub-pathway: indole and pyruvate from L-tryptophan
Step 1 of 1: tryptophanase (EC 4.1.99.1). Genes: tnaA (BKK54_02890, A0A1V3J874)
  L-tryptophan + H2O = indole + pyruvate + NH4(+) [RHEA:19553]
